# Pyruvate metabolism - Histophilus somni 2336
KEGG pathway hsm00620
Organism: Histophilus somni 2336 (Prokaryotes > Bacteria > other Gammaproteobacteria > Histophilus)
Derived from the reference map by orthology, which does not show that the pathway is active here.
Class: Metabolism > Carbohydrate metabolism

Pyruvate oxidation, pyruvate => acetyl-CoA (module M00307, complete in this genome):
1. Pyruvate + Thiamin diphosphate => 2-(alpha-Hydroxyethyl)thiamine diphosphate. Pyruvate + Thiamin diphosphate <=> 2-(alpha-Hydroxyethyl)thiamine diphosphate + CO2 (R00014, EC 1.2.4.1). Catalysed by pyruvate dehydrogenase E1 component: HSM_1012.
2. 2-(alpha-Hydroxyethyl)thiamine diphosphate + Enzyme N6-(lipoyl)lysine <=> [Dihydrolipoyllysine-residue acetyltransferase] S-acetyldihydrolipoyllysine + Thiamin diphosphate (R03270, EC 1.2.4.1). Catalysed by pyruvate dehydrogenase E1 component: HSM_1012.
3. [Dihydrolipoyllysine-residue acetyltransferase] S-acetyldihydrolipoyllysine <=> Acetyl-CoA + Enzyme N6-(dihydrolipoyl)lysine. Acetyl-CoA + Enzyme N6-(dihydrolipoyl)lysine <=> CoA + [Dihydrolipoyllysine-residue acetyltransferase] S-acetyldihydrolipoyllysine (R02569, EC 2.3.1.12). Catalysed by pyruvate dehydrogenase E2 component (dihydrolipoyllysine-residue acetyltransferase): HSM_1013.
  Alternative to steps 1-3: Pyruvate => Acetyl-CoA. Pyruvate + CoA + NAD+ <=> Acetyl-CoA + CO2 + NADH + H+ (R00209, EC 1.2.1.104). Catalysed by pyruvate dehydrogenase E1 component: HSM_1012; dihydrolipoyl dehydrogenase: HSM_1014; pyruvate dehydrogenase E2 component (dihydrolipoyllysine-residue acetyltransferase): HSM_1013.
4. Enzyme N6-(dihydrolipoyl)lysine <=> Enzyme N6-(lipoyl)lysine. Enzyme N6-(dihydrolipoyl)lysine + NAD+ <=> Enzyme N6-(lipoyl)lysine + NADH + H+ (R07618, EC 1.8.1.4). Catalysed by dihydrolipoyl dehydrogenase: HSM_1014.

Phosphate acetyltransferase-acetate kinase pathway, acetyl-CoA => acetate (module M00579, complete in this genome):
1. Acetyl-CoA <=> Acetyl phosphate. Acetyl-CoA + Orthophosphate <=> CoA + Acetyl phosphate (R00230, EC 2.3.1.8). Catalysed by phosphate acetyltransferase: HSM_1271.
2. Acetyl phosphate <=> Acetate. ATP + Acetate <=> ADP + Acetyl phosphate (R00315, EC 2.7.2.1). Catalysed by acetate kinase: HSM_1272.

CAM (Crassulacean acid metabolism), dark (module M00168, complete in this genome):
1. Phosphoenolpyruvate + CO2 => Oxaloacetate. Orthophosphate + Oxaloacetate <=> H2O + Phosphoenolpyruvate + CO2 (R00345, EC 4.1.1.31). Catalysed by phosphoenolpyruvate carboxylase: HSM_1472.
2. Oxaloacetate <=> (S)-Malate. (S)-Malate + NAD+ <=> Oxaloacetate + NADH + H+ (R00342, EC 1.1.1.37). Catalysed by malate dehydrogenase: HSM_1539.

Further reactions:
  (S)-Malate <=> Pyruvate + CO2. (S)-Malate + NADP+ <=> Pyruvate + CO2 + NADPH + H+ (R00216, EC 1.1.1.40). Catalysed by malate dehydrogenase (oxaloacetate-decarboxylating)(NADP+): HSM_0764.
  Phosphoenolpyruvate => Pyruvate. ATP + Pyruvate <=> ADP + Phosphoenolpyruvate (R00200, EC 2.7.1.40). Catalysed by pyruvate kinase: HSM_1021.
  Acetyl-CoA + Formate <=> Pyruvate. Acetyl-CoA + Formate <=> CoA + Pyruvate (R00212, EC 2.3.1.54). Catalysed by formate C-acetyltransferase: HSM_1041.
  Acetyl-CoA => Acetoacetyl-CoA. 2 Acetyl-CoA <=> CoA + Acetoacetyl-CoA (R00238, EC 2.3.1.9). Catalysed by acetyl-CoA C-acetyltransferase: HSM_0810.
  Acetyl-CoA => Malonyl-CoA. ATP + Acetyl-CoA + HCO3- <=> ADP + Orthophosphate + Malonyl-CoA (R00742, EC 6.4.1.2). Catalysed by acetyl-CoA carboxylase, biotin carboxylase subunit: HSM_1606; acetyl-CoA carboxylase carboxyl transferase subunit alpha: HSM_1410; acetyl-CoA carboxylase carboxyl transferase subunit beta: HSM_1360; acetyl-CoA carboxylase biotin carboxyl carrier protein: HSM_1605.
  Acetyl-CoA => alpha-Isopropylmalate. alpha-Isopropylmalate + CoA <=> Acetyl-CoA + 3-Methyl-2-oxobutanoic acid + H2O (R01213, EC 2.3.3.13). Catalysed by 2-isopropylmalate synthase: HSM_0717.
  Pyruvate <=> (R)-Lactate. (R)-Lactate + Quinone <=> Pyruvate + Hydroquinone (R11591, EC 1.1.5.12). Catalysed by D-lactate dehydrogenase (quinone): HSM_1251.
  (R)-Lactate <=> Pyruvate. (R)-Lactate + NAD+ <=> Pyruvate + NADH + H+ (R00704, EC 1.1.1.28). Catalysed by D-lactate dehydrogenase (quinone): HSM_1251.
  Oxaloacetate <=> Phosphoenolpyruvate. ATP + Oxaloacetate <=> ADP + Phosphoenolpyruvate + CO2 (R00341, EC 4.1.1.49). Catalysed by phosphoenolpyruvate carboxykinase (ATP): HSM_0381.
  Phosphoenolpyruvate => Pyruvate. Nucleoside triphosphate + Pyruvate <=> NDP + Phosphoenolpyruvate (R02320, EC 2.7.1.40). Catalysed by pyruvate kinase: HSM_1021.
  Oxaloacetate => Pyruvate. Oxaloacetate + 2 Sodium cation <=> Pyruvate + CO2 + 2 Sodium cation (R12212, EC 7.2.4.2). Catalysed by oxaloacetate decarboxylase (Na+ extruding) subunit alpha: HSM_0070; oxaloacetate decarboxylase (Na+ extruding) subunit gamma: HSM_0069; carboxybiotin decarboxylase: HSM_0071.
  (S)-Malate <=> Fumarate. (S)-Malate <=> Fumarate + H2O (R01082, EC 4.2.1.2). Catalysed by fumarate hydratase, class II: HSM_1077.
  Fumarate => Succinate. Quinone + Succinate <=> Hydroquinone + Fumarate (R02164, EC 1.3.5.1). Catalysed by succinate dehydrogenase flavoprotein subunit: HSM_0782; succinate dehydrogenase iron-sulfur subunit: HSM_0781; succinate dehydrogenase subunit C: HSM_0780; succinate dehydrogenase subunit D: HSM_0779.
  (R)-S-Lactoylglutathione => (R)-Lactate. (R)-S-Lactoylglutathione + H2O <=> Glutathione + (R)-Lactate (R01736, EC 3.1.2.6). Catalysed by hydroxyacylglutathione hydrolase: HSM_1278, HSM_1559.
  (R)-S-Lactoylglutathione <=> Methylglyoxal. (R)-S-Lactoylglutathione <=> Glutathione + Methylglyoxal (R02530, EC 4.4.1.5). Catalysed by lactoylglutathione lyase: HSM_1769.

Modules complete in this genome:
  Phosphate acetyltransferase-acetate kinase pathway, acetyl-CoA => acetate (M00579)
  CAM (Crassulacean acid metabolism), dark (M00168)
  Pyruvate oxidation, pyruvate => acetyl-CoA (M00307)
